Target: Nsd3
Organism: Mus musculus (translated from human by orthology)
Identifier: D3Z357

Regulation collected from pathway and interaction resources:
Foxp3 (Forkhead box protein P3) regulates transcription of Nsd3 [HTRIdb; PMID 20554955]
Binding partners, no direction known: Brd4 [DIP, HINT; PMID 27291650, 26626481]; Cbx3 [SPIKE; PMID 20936779]; H3c1; H3c8; H3c10; H3c11 [BioGRID, HINT; PMID 33361816, 25494638, 26912663]; H3c2; H3c3; H3c4; H3c6; H3c7; H3c13; H3c14; H3c15 [BioGRID, HINT; PMID 33361816, 25494638, 26912663]